LPS lipid A biosynthesis in Larkinella terrae

Class: Bacterial outer membrane biogenesis. Proteins placed by automatic annotation (unreviewed entries).

Member: UDP-3-O-(3-hydroxymyristoyl)glucosamine N-acyltransferase (EC 2.3.1.191). Genes: lpxD (GJJ30_31105, A0A7K0EVD0)
  a UDP-3-O-[(3R)-3-hydroxyacyl]-alpha-D-glucosamine + a (3R)-hydroxyacyl-[ACP] = a UDP-2-N,3-O-bis[(3R)-3-hydroxyacyl]-alpha-D-glucosamine + holo-[ACP] + H(+) [RHEA:53836]
